Mapoly0074s0047 targets
Marchantia polymorpha, PlantRegMap

Family: GATA
Method: promoter scan with the factor's binding motif, no further support

Genes with the motif in their promoter (349):
Mapoly0001s0026, Mapoly0001s0110, Mapoly0001s0134, Mapoly0001s0183, Mapoly0001s0228, Mapoly0001s0284, Mapoly0001s0320, Mapoly0001s0336, Mapoly0001s0401, Mapoly0001s0433, Mapoly0001s0496, Mapoly0001s0524, Mapoly0002s0056, Mapoly0002s0083, Mapoly0002s0115, Mapoly0002s0221, Mapoly0002s0265, Mapoly0002s0341, Mapoly0003s0013, Mapoly0003s0197, Mapoly0003s0220, Mapoly0004s0012, Mapoly0004s0143, Mapoly0004s0145, Mapoly0004s0260,
Mapoly0005s0013, Mapoly0005s0085, Mapoly0005s0112, Mapoly0005s0187, Mapoly0005s0237, Mapoly0005s0240, Mapoly0005s0283, Mapoly0006s0061, Mapoly0006s0072, Mapoly0006s0173, Mapoly0006s0245, Mapoly0007s0214, Mapoly0008s0011, Mapoly0008s0019, Mapoly0008s0084, Mapoly0008s0168, Mapoly0008s0214, Mapoly0008s0220, Mapoly0009s0018, Mapoly0009s0027, Mapoly0009s0094, Mapoly0009s0140, Mapoly0010s0165, Mapoly0010s0168, Mapoly0010s0175,
Mapoly0010s0181, Mapoly0011s0072, Mapoly0011s0134, Mapoly0012s0015, Mapoly0012s0081, Mapoly0012s0174, Mapoly0013s0135, Mapoly0014s0070, Mapoly0014s0073, Mapoly0014s0097, Mapoly0014s0216, Mapoly0015s0015, Mapoly0015s0118, Mapoly0015s0119, Mapoly0015s0120, Mapoly0015s0128, Mapoly0017s0025, Mapoly0019s0020, Mapoly0019s0028, Mapoly0020s0014, Mapoly0020s0051, Mapoly0020s0086, Mapoly0020s0088, Mapoly0021s0014, Mapoly0021s0019,
Mapoly0021s0163, Mapoly0022s0016, Mapoly0022s0024, Mapoly0022s0033, Mapoly0023s0089, Mapoly0023s0166, Mapoly0024s0029, Mapoly0024s0073, Mapoly0024s0083, Mapoly0024s0092, Mapoly0024s0106, Mapoly0024s0136, Mapoly0025s0036, Mapoly0025s0063, Mapoly0025s0078, Mapoly0025s0079, Mapoly0026s0013, Mapoly0026s0044, Mapoly0026s0059, Mapoly0026s0065, Mapoly0026s0137, Mapoly0027s0108, Mapoly0027s0135, Mapoly0028s0026, Mapoly0028s0092,
Mapoly0029s0059, Mapoly0029s0083, Mapoly0030s0016, Mapoly0030s0022, Mapoly0030s0103, Mapoly0030s0158, Mapoly0031s0050, Mapoly0031s0163, Mapoly0031s0168, Mapoly0031s0175, Mapoly0032s0059, Mapoly0032s0137, Mapoly0033s0065, Mapoly0033s0095, Mapoly0033s0121, Mapoly0033s0163, Mapoly0034s0037, Mapoly0034s0038, Mapoly0034s0136, Mapoly0035s0063, Mapoly0035s0107, Mapoly0035s0118, Mapoly0035s0141, Mapoly0036s0011, Mapoly0036s0029,
Mapoly0036s0060, Mapoly0036s0097, Mapoly0036s0115, Mapoly0036s0120, Mapoly0036s0141, Mapoly0036s0144, Mapoly0037s0027, Mapoly0037s0069, Mapoly0038s0006, Mapoly0039s0098, Mapoly0040s0004, Mapoly0040s0012, Mapoly0040s0047, Mapoly0040s0097, Mapoly0040s0107, Mapoly0040s0111, Mapoly0040s0135, Mapoly0041s0015, Mapoly0041s0089, Mapoly0042s0024, Mapoly0042s0090, Mapoly0043s0050, Mapoly0043s0110, Mapoly0045s0071, Mapoly0046s0028,
Mapoly0046s0083, Mapoly0046s0100, Mapoly0047s0002, Mapoly0047s0003, Mapoly0047s0004, Mapoly0047s0006, Mapoly0047s0020, Mapoly0047s0052, Mapoly0047s0070, Mapoly0047s0093, Mapoly0047s0094, Mapoly0047s0095, Mapoly0047s0108, Mapoly0048s0032, Mapoly0048s0046, Mapoly0048s0095, Mapoly0048s0108, Mapoly0049s0016, Mapoly0049s0066, Mapoly0049s0120, Mapoly0050s0032, Mapoly0050s0054, Mapoly0050s0055, Mapoly0051s0013, Mapoly0051s0104,
Mapoly0051s0110, Mapoly0052s0107, Mapoly0053s0053, Mapoly0053s0055, Mapoly0054s0017, Mapoly0054s0044, Mapoly0054s0045, Mapoly0054s0054, Mapoly0054s0089, Mapoly0054s0092, Mapoly0054s0096, Mapoly0055s0001, Mapoly0055s0029, Mapoly0055s0033, Mapoly0056s0036, Mapoly0056s0070, Mapoly0058s0045, Mapoly0058s0083, Mapoly0059s0001, Mapoly0059s0059, Mapoly0060s0021, Mapoly0061s0004, Mapoly0061s0005, Mapoly0061s0023, Mapoly0061s0050,
Mapoly0062s0053, Mapoly0062s0090, Mapoly0063s0030, Mapoly0063s0046, Mapoly0064s0009, Mapoly0064s0057, Mapoly0064s0059, Mapoly0064s0060, Mapoly0065s0045, Mapoly0065s0057, Mapoly0066s0031, Mapoly0066s0039, Mapoly0066s0066, Mapoly0066s0067, Mapoly0066s0093, Mapoly0066s0104, Mapoly0067s0006, Mapoly0068s0010, Mapoly0068s0070, Mapoly0068s0106, Mapoly0071s0003, Mapoly0071s0010, Mapoly0071s0084, Mapoly0072s0023, Mapoly0073s0037,
Mapoly0073s0067, Mapoly0073s0097, Mapoly0075s0063, Mapoly0075s0069, Mapoly0076s0056, Mapoly0076s0059, Mapoly0076s0063, Mapoly0077s0002, Mapoly0078s0046, Mapoly0079s0059, Mapoly0080s0096, Mapoly0081s0067, Mapoly0082s0054, Mapoly0082s0055, Mapoly0083s0049, Mapoly0083s0050, Mapoly0083s0099, Mapoly0084s0010, Mapoly0084s0015, Mapoly0084s0071, Mapoly0085s0095, Mapoly0086s0016, Mapoly0087s0008, Mapoly0088s0025, Mapoly0088s0032,
Mapoly0088s0044, Mapoly0088s0045, Mapoly0089s0008, Mapoly0089s0048, Mapoly0090s0037, Mapoly0090s0043, Mapoly0090s0051, Mapoly0090s0053, Mapoly0090s0070, Mapoly0091s0022, Mapoly0091s0041, Mapoly0091s0073, Mapoly0093s0041, Mapoly0094s0001, Mapoly0094s0002, Mapoly0094s0006, Mapoly0094s0067, Mapoly0094s0068, Mapoly0097s0064, Mapoly0099s0013, Mapoly0100s0020, Mapoly0101s0038, Mapoly0102s0029, Mapoly0103s0036, Mapoly0103s0042,
Mapoly0107s0008, Mapoly0107s0035, Mapoly0107s0036, Mapoly0108s0050, Mapoly0110s0026, Mapoly0110s0027, Mapoly0111s0053, Mapoly0112s0035, Mapoly0114s0049, Mapoly0115s0011, Mapoly0116s0039, Mapoly0116s0040, Mapoly0116s0049, Mapoly0117s0012, Mapoly0117s0053, Mapoly0117s0056, Mapoly0118s0013, Mapoly0119s0012, Mapoly0120s0034, Mapoly0120s0050, Mapoly0121s0020, Mapoly0123s0003, Mapoly0124s0058, Mapoly0126s0037, Mapoly0130s0018,
Mapoly0132s0028, Mapoly0134s0022, Mapoly0137s0004, Mapoly0137s0026, Mapoly0138s0009, Mapoly0139s0015, Mapoly0141s0002, Mapoly0142s0037, Mapoly0144s0029, Mapoly0149s0027, Mapoly0151s0025, Mapoly0154s0001, Mapoly0154s0025, Mapoly0155s0007, Mapoly0155s0008, Mapoly0156s0027, Mapoly0158s0021, Mapoly0158s0036, Mapoly0164s0021, Mapoly0168s0025, Mapoly0171s0022, Mapoly0172s0007, Mapoly0173s0015, Mapoly0175s0019, Mapoly0178s0025,
Mapoly0179s0003, Mapoly0184s0026, Mapoly0186s0013, Mapoly0190s0001, Mapoly0192s0002, Mapoly0192s0009, Mapoly0194s0008, Mapoly0199s0019, Mapoly0203s0012, Mapoly0206s0011, Mapoly0209s0008, Mapoly0216s0001, Mapoly0224s0006, Mapoly0225s0002, Mapoly0252s0003, Mapoly0259s0002, Mapoly0278s0002, Mapoly0278s0003, Mapoly0578s0001, Mapoly0854s0001, Mapoly0885s0001, Mapoly1060s0001, Mapoly1635s0001, MapolyY_A0016
